Organism: Amphibacillus marinus. Proteins placed by automatic annotation (unreviewed entries).

Sub-pathway: sn-glycerol 3-phosphate from glycerol
Step 1 of 1: glycerol kinase (EC 2.7.1.30). Genes: glpK (SAMN04488134_10972, A0A1H8QWY7)
  glycerol + ATP = sn-glycerol 3-phosphate + ADP + H(+) [RHEA:21644]

Sub-pathway: glycerone phosphate from sn-glycerol 3-phosphate (anaerobic route)
Step 1 of 1: glycerol-3-phosphate dehydrogenase (EC 1.1.5.3). Genes: SAMN04488134_11115 (A0A1H8RSM0)
  a quinone + sn-glycerol 3-phosphate = dihydroxyacetone phosphate + a quinol [RHEA:18977]

Pathway: glycerol degradation via glycerol kinase pathway (polyol metabolism) in Amphibacillus marinus.
